# Arginine and proline metabolism - Neptunomonas japonica
KEGG pathway njp00330
Organism: Neptunomonas japonica (Prokaryotes > Bacteria > other Gammaproteobacteria > Neptunomonas)
The steps and any description are KEGG's general ones. This genome's genes are matched to them by orthology.
Only part of this genome's gene assignments is listed here.
Class: Metabolism > Amino acid metabolism

Proline biosynthesis, glutamate => proline (module M00015, complete in this genome)
1. L-Glutamate => L-Glutamyl 5-phosphate. ATP + L-Glutamate <=> ADP + L-Glutamyl 5-phosphate (R00239, EC 2.7.2.11). Catalysed by glutamate 5-kinase: proB (NEJAP_3373).
2. L-Glutamyl 5-phosphate => L-Glutamate 5-semialdehyde. L-Glutamate 5-semialdehyde + Orthophosphate + NADP+ <=> L-Glutamyl 5-phosphate + NADPH + H+ (R03313, EC 1.2.1.41). Catalysed by glutamate-5-semialdehyde dehydrogenase: proA (NEJAP_0500).
3. L-Glutamate 5-semialdehyde <=> (S)-1-Pyrroline-5-carboxylate. L-Glutamate 5-semialdehyde <=> (S)-1-Pyrroline-5-carboxylate + H2O (R03314). Non-enzymatic.
4. (S)-1-Pyrroline-5-carboxylate <=> L-Proline. L-Proline + NADP+ <=> (S)-1-Pyrroline-5-carboxylate + NADPH + H+ (R01251, EC 1.5.1.2). Catalysed by pyrroline-5-carboxylate reductase: proC (NEJAP_0278).

Proline degradation, proline => glutamate (module M00970, complete in this genome)
1. L-Proline => (S)-1-Pyrroline-5-carboxylate. L-Proline + Quinone <=> (S)-1-Pyrroline-5-carboxylate + Hydroquinone (R01253, EC 1.5.5.2). Catalysed by RHH-type transcriptional regulator, proline utilization regulon repressor / proline dehydrogenase / delta 1-pyrroline-5-carboxylate dehydrogenase: putA (NEJAP_0374).
2. (S)-1-Pyrroline-5-carboxylate <=> L-Glutamate 5-semialdehyde. L-Glutamate 5-semialdehyde <=> (S)-1-Pyrroline-5-carboxylate + H2O (R03314). Non-enzymatic.
3. L-Glutamate 5-semialdehyde => L-Glutamate. L-Glutamate 5-semialdehyde + NADP+ + H2O <=> L-Glutamate + NADPH + H+ (R13148, EC 1.2.1.88). Catalysed by RHH-type transcriptional regulator, proline utilization regulon repressor / proline dehydrogenase / delta 1-pyrroline-5-carboxylate dehydrogenase: putA.

Polyamine biosynthesis, arginine => agmatine => putrescine => spermidine (module M00133, partly present)
1. L-Arginine => Agmatine. Reaction R00566.
2. Agmatine => Putrescine. Agmatine + H2O <=> Putrescine + Urea (R01157, EC 3.5.3.11). Catalysed by agmatinase: speB (NEJAP_0618).
3. New starting compound: S-Adenosyl-L-methionine => S-Adenosylmethioninamine. S-Adenosyl-L-methionine + H+ <=> S-Adenosylmethioninamine + CO2 (R00178, EC 4.1.1.50). Catalysed by S-adenosylmethionine decarboxylase: speD (NEJAP_2632).
4. S-Adenosylmethioninamine + Putrescine => Spermidine. S-Adenosylmethioninamine + Putrescine <=> 5'-Methylthioadenosine + Spermidine (R01920, EC 2.5.1.16). Catalysed by spermidine synthase: speE (NEJAP_1631).

Arginine succinyltransferase pathway, arginine => glutamate (module M00879, partly present)
1. L-Arginine => N2-Succinyl-L-arginine. Succinyl-CoA + L-Arginine <=> CoA + N2-Succinyl-L-arginine (R00832, EC 2.3.1.109). Catalysed by arginine N-succinyltransferase: NEJAP_2806, NEJAP_2807, NEJAP_2818.
2. N2-Succinyl-L-arginine => N2-Succinyl-L-ornithine. N2-Succinyl-L-arginine + 2 H2O <=> N2-Succinyl-L-ornithine + CO2 + 2 Ammonia (R04189, EC 3.5.3.23). Catalysed by succinylarginine dihydrolase: astB (NEJAP_2809).
3. N2-Succinyl-L-ornithine => N-Succinyl-L-glutamate 5-semialdehyde. Reaction R04217.
4. N-Succinyl-L-glutamate 5-semialdehyde => N-Succinyl-L-glutamate. N-Succinyl-L-glutamate 5-semialdehyde + NAD+ + H2O <=> N-Succinyl-L-glutamate + NADH + H+ (R05049, EC 1.2.1.71). Catalysed by succinylglutamic semialdehyde dehydrogenase: astD (NEJAP_2808).
5. N-Succinyl-L-glutamate => L-Glutamate. Reaction R00411.

Further reactions
- N4-Acetylaminobutanal => 4-Acetamidobutanoate. N4-Acetylaminobutanal + NAD+ + H2O <=> 4-Acetamidobutanoate + NADH + H+ (R05050, EC 1.2.1.3). Catalysed by aldehyde dehydrogenase (NAD+): NEJAP_1805, NEJAP_2452.
- gamma-L-Glutamylputrescine => gamma-Glutamyl-gamma-aminobutyraldehyde. gamma-L-Glutamylputrescine + H2O + Oxygen <=> gamma-Glutamyl-gamma-aminobutyraldehyde + Ammonia + Hydrogen peroxide (R07415, EC 1.4.3.-). Catalysed by gamma-glutamylputrescine oxidase: NEJAP_0645.
- (S)-1-Pyrroline-5-carboxylate <=> L-Proline. L-Proline + NAD+ <=> (S)-1-Pyrroline-5-carboxylate + NADH + H+ (R01248, EC 1.5.1.2). Catalysed by pyrroline-5-carboxylate reductase: proC.
- L-Ornithine => Putrescine. L-Ornithine <=> Putrescine + CO2 (R00670, EC 4.1.1.17). Catalysed by ornithine decarboxylase: speC (NEJAP_1322).
- 4-Guanidinobutanamide => 4-Guanidinobutanoate. 4-Guanidinobutanamide + H2O <=> 4-Guanidinobutanoate + Ammonia (R03180, EC 3.5.1.4). Catalysed by amidase: NEJAP_0113.
- Agmatine => N-Carbamoylputrescine. Agmatine + H2O <=> N-Carbamoylputrescine + Ammonia (R01416, EC 3.5.3.12). Catalysed by agmatine deiminase: NEJAP_0046.
- 4-Aminobutyraldehyde => 4-Aminobutanoate. 4-Aminobutyraldehyde + NADP+ + H2O <=> 4-Aminobutanoate + NADPH + H+ (R01986, EC 1.2.1.3). Catalysed by aldehyde dehydrogenase (NAD+): NEJAP_1805, NEJAP_2452.
- 4-Aminobutyraldehyde => 4-Aminobutanoate. 4-Aminobutyraldehyde + NAD+ + H2O <=> 4-Aminobutanoate + NADH + H+ (R02549, EC 1.2.1.3). Catalysed by aldehyde dehydrogenase (NAD+): NEJAP_1805, NEJAP_2452.
- Putrescine => 4-Aminobutyraldehyde. Putrescine + Pyruvate <=> 4-Aminobutyraldehyde + L-Alanine (R08714, EC 2.6.1.113). Catalysed by putrescine---pyruvate transaminase: NEJAP_0621.
- Creatinine => N-Methylhydantoin. Creatinine + H2O <=> N-Methylhydantoin + Ammonia (R02922, EC 3.5.4.21). Catalysed by cytosine/creatinine deaminase: NEJAP_2945.
- L-Glutamate 5-semialdehyde => L-Glutamate. L-Glutamate 5-semialdehyde + NAD+ + H2O <=> L-Glutamate + NADH + H+ (R00245, EC 1.2.1.88). Catalysed by RHH-type transcriptional regulator, proline utilization regulon repressor / proline dehydrogenase / delta 1-pyrroline-5-carboxylate dehydrogenase: putA.
- (S)-1-Pyrroline-5-carboxylate => L-Glutamate. (S)-1-Pyrroline-5-carboxylate + NAD+ + 2 H2O <=> L-Glutamate + NADH + H+ (R00707, EC 1.2.1.88). Catalysed by RHH-type transcriptional regulator, proline utilization regulon repressor / proline dehydrogenase / delta 1-pyrroline-5-carboxylate dehydrogenase: putA.
- L-1-Pyrroline-3-hydroxy-5-carboxylate => Hydroxyproline. Hydroxyproline + NAD+ <=> L-1-Pyrroline-3-hydroxy-5-carboxylate + NADH + H+ (R03291, EC 1.5.1.2). Catalysed by pyrroline-5-carboxylate reductase: proC.
- L-1-Pyrroline-3-hydroxy-5-carboxylate => Hydroxyproline. Hydroxyproline + NADP+ <=> L-1-Pyrroline-3-hydroxy-5-carboxylate + NADPH + H+ (R03293, EC 1.5.1.2). Catalysed by pyrroline-5-carboxylate reductase: proC.
- L-4-Hydroxyglutamate semialdehyde => L-erythro-4-Hydroxyglutamate. L-erythro-4-Hydroxyglutamate + NADH + H+ <=> L-4-Hydroxyglutamate semialdehyde + NAD+ + H2O (R05051, EC 1.2.1.88). Catalysed by RHH-type transcriptional regulator, proline utilization regulon repressor / proline dehydrogenase / delta 1-pyrroline-5-carboxylate dehydrogenase: putA.
- L-erythro-4-Hydroxyglutamate => (4R)-4-Hydroxy-2-oxoglutarate. L-erythro-4-Hydroxyglutamate + 2-Oxoglutarate <=> (4R)-4-Hydroxy-2-oxoglutarate + L-Glutamate (R05052, EC 2.6.1.1). Catalysed by aspartate aminotransferase: aspB (NEJAP_2562); aspartate aminotransferase: NEJAP_1232.
- L-erythro-4-Hydroxyglutamate => (4R)-4-Hydroxy-2-oxoglutarate. D-Aspartate + (4R)-4-Hydroxy-2-oxoglutarate <=> Oxaloacetate + L-erythro-4-Hydroxyglutamate (R05053, EC 2.6.1.21). Catalysed by D-alanine transaminase: NEJAP_0312, NEJAP_0509.
- L-1-Pyrroline-3-hydroxy-5-carboxylate => L-erythro-4-Hydroxyglutamate. L-1-Pyrroline-3-hydroxy-5-carboxylate + NAD+ + 2 H2O <=> L-erythro-4-Hydroxyglutamate + NADH + H+ (R04444, EC 1.2.1.88). Catalysed by RHH-type transcriptional regulator, proline utilization regulon repressor / proline dehydrogenase / delta 1-pyrroline-5-carboxylate dehydrogenase: putA.
- L-1-Pyrroline-3-hydroxy-5-carboxylate => L-erythro-4-Hydroxyglutamate. L-1-Pyrroline-3-hydroxy-5-carboxylate + NADP+ + 2 H2O <=> L-erythro-4-Hydroxyglutamate + NADPH + H+ (R04445, EC 1.2.1.88). Catalysed by RHH-type transcriptional regulator, proline utilization regulon repressor / proline dehydrogenase / delta 1-pyrroline-5-carboxylate dehydrogenase: putA.
- Peptide => L-Proline. Peptide + H2O <=> L-Proline + Peptide (R00135, EC 3.4.11.5). Catalysed by proline iminopeptidase: pip (NEJAP_3325).

Modules complete in this genome
- Proline biosynthesis, glutamate => proline (M00015)
- Proline degradation, proline => glutamate (M00970)
